CD9
Organism: Homo sapiens

Predicted complexes listed under this subunit:
- CD9, IGSF8 [hu.MAP2]
- CD9, IGDCC4 [hu.MAP3]
- CD9, ANTXR2, IGSF8 [hu.MAP]
- PLPP2, CD9, IGDCC4 [hu.MAP3]
- KLRC4, CD9, MPV17L2 [hu.MAP3]
- CD9, ANTXR2, IGSF8, SPTBN4 [hu.MAP2]
- CD9, ANTXR2, DNAJC14, IGSF8 [hu.MAP, hu.MAP2]
- CD9, ANTXR2, DNAJC14, IGSF8, SPTBN4 [hu.MAP2]